# Aminoacyl-tRNA biosynthesis - Komagataeibacter oboediens
KEGG pathway koi00970
Organism: Komagataeibacter oboediens (Prokaryotes > Bacteria > Alphaproteobacteria > Komagataeibacter)
Genes are placed on KEGG's reference pathway by orthology. The organism may not use every step.
Class: Genetic Information Processing > Translation

Reactions:
* L-Tyrosine => L-Tyrosyl-tRNA(Tyr). ATP + L-Tyrosine + tRNA(Tyr) <=> AMP + Diphosphate + L-Tyrosyl-tRNA(Tyr) (R02918, EC 6.1.1.1). Catalysed by tyrosyl-tRNA synthetase: tyrS (LV478_07630).
* L-Alanine => L-Alanyl-tRNA. ATP + L-Alanine + tRNA(Ala) <=> AMP + Diphosphate + L-Alanyl-tRNA (R03038, EC 6.1.1.7). Catalysed by alanyl-tRNA synthetase: alaS (LV478_08385).
* L-Arginine => L-Arginyl-tRNA(Arg). ATP + L-Arginine + tRNA(Arg) <=> AMP + Diphosphate + L-Arginyl-tRNA(Arg) (R03646, EC 6.1.1.19). Catalysed by arginyl-tRNA synthetase: argS (LV478_08265).
* L-Asparaginyl-tRNA(Asn) => L-Aspartyl-tRNA(Asn). L-Asparaginyl-tRNA(Asn) + L-Glutamate + Orthophosphate + ADP <=> L-Aspartyl-tRNA(Asn) + L-Glutamine + ATP + H2O (R04212, EC 6.3.5.6). Catalysed by aspartyl-tRNA(Asn)/glutamyl-tRNA(Gln) amidotransferase subunit A: LV478_09135, gatA (LV478_16390); aspartyl-tRNA(Asn)/glutamyl-tRNA(Gln) amidotransferase subunit B: gatB (LV478_16395); aspartyl-tRNA(Asn)/glutamyl-tRNA(Gln) amidotransferase subunit C: gatC (LV478_16385).
* L-Cysteine => L-Cysteinyl-tRNA(Cys). ATP + L-Cysteine + tRNA(Cys) <=> AMP + Diphosphate + L-Cysteinyl-tRNA(Cys) (R03650, EC 6.1.1.16). Catalysed by cysteinyl-tRNA synthetase: cysS (LV478_08345).
* Glutaminyl-tRNA => L-Glutamyl-tRNA(Gln). Glutaminyl-tRNA + L-Glutamate + Orthophosphate + ADP <=> L-Glutamyl-tRNA(Gln) + L-Glutamine + ATP + H2O (R03905, EC 6.3.5.7). Catalysed by aspartyl-tRNA(Asn)/glutamyl-tRNA(Gln) amidotransferase subunit A: LV478_09135, gatA; aspartyl-tRNA(Asn)/glutamyl-tRNA(Gln) amidotransferase subunit B: gatB; aspartyl-tRNA(Asn)/glutamyl-tRNA(Gln) amidotransferase subunit C: gatC.
* Glycine => Glycyl-tRNA(Gly). ATP + Glycine + tRNA(Gly) <=> AMP + Diphosphate + Glycyl-tRNA(Gly) (R03654, EC 6.1.1.14). Catalysed by glycyl-tRNA synthetase alpha chain: LV478_07815; glycyl-tRNA synthetase beta chain: glyS (LV478_07810).
* L-Histidine => L-Histidyl-tRNA(His). ATP + L-Histidine + tRNA(His) <=> AMP + Diphosphate + L-Histidyl-tRNA(His) (R03655, EC 6.1.1.21). Catalysed by histidyl-tRNA synthetase: hisS (LV478_16075).
* L-Isoleucine => L-Isoleucyl-tRNA(Ile). ATP + L-Isoleucine + tRNA(Ile) <=> AMP + Diphosphate + L-Isoleucyl-tRNA(Ile) (R03656, EC 6.1.1.5). Catalysed by isoleucyl-tRNA synthetase: ileS (LV478_03365).
* L-Leucine => L-Leucyl-tRNA. ATP + L-Leucine + tRNA(Leu) <=> AMP + Diphosphate + L-Leucyl-tRNA (R03657, EC 6.1.1.4). Catalysed by leucyl-tRNA synthetase: leuS (LV478_07545).
* L-Lysine => L-Lysyl-tRNA. ATP + L-Lysine + tRNA(Lys) <=> AMP + Diphosphate + L-Lysyl-tRNA (R03658, EC 6.1.1.6). Catalysed by lysyl-tRNA synthetase, class I: LV478_08935.
* L-Methionine => L-Methionyl-tRNA. ATP + L-Methionine + tRNA(Met) <=> AMP + Diphosphate + L-Methionyl-tRNA (R03659, EC 6.1.1.10). Catalysed by methionyl-tRNA synthetase: metG (LV478_15410).
* L-Methionyl-tRNA + 10-Formyltetrahydrofolate <=> Tetrahydrofolate + N-Formylmethionyl-tRNA (R03940, EC 2.1.2.9). Catalysed by methionyl-tRNA formyltransferase: fmt (LV478_08650).
* L-Phenylalanine => L-Phenylalanyl-tRNA(Phe). ATP + L-Phenylalanine + tRNA(Phe) <=> AMP + Diphosphate + L-Phenylalanyl-tRNA(Phe) (R03660, EC 6.1.1.20). Catalysed by phenylalanyl-tRNA synthetase alpha chain: pheS (LV478_15710); phenylalanyl-tRNA synthetase beta chain: pheT (LV478_15715).
* L-Proline => L-Prolyl-tRNA(Pro). ATP + L-Proline + tRNA(Pro) <=> AMP + Diphosphate + L-Prolyl-tRNA(Pro) (R03661, EC 6.1.1.15). Catalysed by prolyl-tRNA synthetase: LV478_16920.
* L-Serine => L-Seryl-tRNA(Ser). ATP + L-Serine + tRNA(Ser) <=> AMP + Diphosphate + L-Seryl-tRNA(Ser) (R03662, EC 6.1.1.11). Catalysed by seryl-tRNA synthetase: serS (LV478_08295).
* L-Threonine => L-Threonyl-tRNA(Thr). ATP + L-Threonine + tRNA(Thr) <=> AMP + Diphosphate + L-Threonyl-tRNA(Thr) (R03663, EC 6.1.1.3). Catalysed by threonyl-tRNA synthetase: thrS (LV478_03470).
* L-Tryptophan => L-Tryptophanyl-tRNA(Trp). ATP + L-Tryptophan + tRNA(Trp) <=> AMP + Diphosphate + L-Tryptophanyl-tRNA(Trp) (R03664, EC 6.1.1.2). Catalysed by tryptophanyl-tRNA synthetase: trpS (LV478_15610).
* L-Valine => L-Valyl-tRNA(Val). ATP + L-Valine + tRNA(Val) <=> AMP + Diphosphate + L-Valyl-tRNA(Val) (R03665, EC 6.1.1.9). Catalysed by valyl-tRNA synthetase: LV478_10200.
* L-Aspartate => L-Aspartyl-tRNA(Asp). tRNA(Asp) + L-Aspartate + ATP <=> L-Aspartyl-tRNA(Asp) + Diphosphate + AMP (R05577, EC 6.1.1.12). Catalysed by aspartyl-tRNA synthetase: aspS (LV478_08240).
* L-Glutamate => L-Glutamyl-tRNA(Glu). tRNA(Glu) + L-Glutamate + ATP <=> L-Glutamyl-tRNA(Glu) + Diphosphate + AMP (R05578, EC 6.1.1.17). Catalysed by glutamyl-tRNA synthetase: gltX (LV478_03270), gltX (LV478_08335).
* L-Serine => L-Seryl-tRNA(Sec). ATP + L-Serine + tRNA(Sec) <=> AMP + Diphosphate + L-Seryl-tRNA(Sec) (R08218, EC 6.1.1.11). Catalysed by seryl-tRNA synthetase: serS.

Other genes on the map:
* LV478_03190: tRNA-Ala [K14218]
* LV478_06860: tRNA-Asp [K14221]
* LV478_04535: tRNA-Gly [K14225]
* LV478_03890: tRNA-Gly [K14225]
* LV478_08700: tRNA-Leu [K14228]
* LV478_05855: tRNA-Lys [K14229]
* LV478_05935: tRNA-Pro [K14232]
* LV478_04310: tRNA-Thr [K14234]
